MapMan bin: Cytoskeleton organisation > microtubular network > microtubule Tubulin heterodimer formation > Augmin gamma-Tubulin Ring Complex recruiting complex > component AUG7
Species: Avicennia marina
Database: MapMan bin assignment (PLAZA 5.0)
Identifier: 20.1.2.2.7
Parent bin: Cytoskeleton organisation > microtubular network > microtubule Tubulin heterodimer formation > Augmin gamma-Tubulin Ring Complex recruiting complex

Genes assigned to this bin (1):
- MSTRG.4986
